AMP biosynthesis via salvage pathway in Limosilactobacillus gastricus DSM 16045

Class: Purine metabolism. Proteins placed by automatic annotation (unreviewed entries).

Sub-pathway: AMP from ADP
Step 1 of 1: adenylate kinase (EC 2.7.4.3). Genes: adk (FC60_GL000239, A0A0R1VH60)
  AMP + ATP = 2 ADP [RHEA:12973]

Sub-pathway: AMP from adenine
Step 1 of 1: adenine phosphoribosyltransferase (EC 2.4.2.7). Genes: apt (FC60_GL001499, A0A0R1VC32)
  AMP + diphosphate = 5-phospho-alpha-D-ribose 1-diphosphate + adenine [RHEA:16609]
